Organism: Persicimonas caeni YN101, genome GCF_007993775.1 (Myxococcota); 2 of 3 orthologous groups of one pathway present.

- ThrB, Homoserine kinase (COG0083; EC 2.7.1.39): FRD00_RS09900 (WP_141197522.1, 311 aa)
  L-homoserine + ATP = O-phospho-L-homoserine + ADP + H(+)
- ThrC, Threonine synthase (COG0498; EC 4.2.3.1): FRD00_RS09905 (WP_141197523.1, 425 aa)
  O-phospho-L-homoserine + H2O = L-threonine + phosphate
Not found in this genome: SrkA (COG2334)

Pathway or system: Threonine biosynthesis.
